Organism: Marinomonas communis. Proteins placed by automatic annotation (unreviewed entries).

Member: glucose-1-phosphate adenylyltransferase (EC 2.7.7.27). Genes: glgC (C8D85_2398, A0A4R6X0K6)
  alpha-D-glucose 1-phosphate + ATP + H(+) = ADP-alpha-D-glucose + diphosphate [RHEA:12120]
Member: starch synthase (EC 2.4.1.21). Genes: glgA (C8D85_2399, A0A4R6X0Q1)
  [(1->4)-alpha-D-glucosyl](n) + ADP-alpha-D-glucose = [(1->4)-alpha-D-glucosyl](n+1) + ADP + H(+) [RHEA:18189]
Other members. Genes: glgB (C8D85_1129, A0A4R6X9C2)

Pathway: glycogen biosynthesis (glycan biosynthesis) in Marinomonas communis.
